L-proline biosynthesis in Plenodomus lingam JN3

Class: Amino-acid biosynthesis. Proteins placed by automatic annotation (unreviewed entries).

Sub-pathway: L-glutamate 5-semialdehyde from L-glutamate
Step 2 of 2: glutamate-5-semialdehyde dehydrogenase (EC 1.2.1.41). Genes: LEMA_P030200.1 (E4ZW92)
  L-glutamate 5-semialdehyde + phosphate + NADP(+) = L-glutamyl 5-phosphate + NADPH + H(+) [RHEA:19541]

Sub-pathway: L-proline from L-glutamate 5-semialdehyde
Step 1 of 1: pyrroline-5-carboxylate reductase (EC 1.5.1.2). Genes: LEMA_P103830.1 (E5A0V6)
  L-proline + NADP(+) = (S)-1-pyrroline-5-carboxylate + NADPH + 2 H(+) [RHEA:14109]

Not placed at a step:
Other members. Genes: LEMA_P070090.1 (E4ZJ70), LEMA_P102180.1 (E5A0M7)
